One subsystem of EMBL GEMs Lysinibacillus macroides DSM 54, a genome-scale metabolic model of Lysinibacillus macroides DSM 54: 19 reactions and 16 genes.
The model file names no subsystems; reactions are grouped by the subsystem or pathway that their identifiers have in BiGG, VMH, KEGG or MetaCyc, so a group may be only a fragment of its pathway.

- N2-Acetyl-L-ornithine + H2O -> Acetate + L Ornithine in the cytosol. Acetylornithine deacetylase (EC 3.5.1.14, 3.5.1.16), encoded by WP_053995846.1.
- Carbamoyl phosphate + L Ornithine <-> L-Citrulline + H+ + Phosphate in the cytosol. Ornithine carbamoyltransferase (EC 2.1.3.3), encoded by WP_053996419.1.
- 2-Oxoglutarate + L Ornithine -> L-Glutamate + L-Glutamate 5-semialdehyde in the cytosol. Ornithine transaminase (EC 2.6.1.13), encoded by WP_053994964.1.
- L-Glutamate + 3-(Imidazol-4-yl)-2-oxopropyl phosphate -> 2-Oxoglutarate + H+ + L-Histidinol phosphate in the cytosol. Histidinol phosphate transaminase (EC 2.6.1.9), encoded by WP_053994339.1 or WP_053995103.1.
- N2-Acetyl-L-ornithine + L-Glutamate <-> N-Acetyl-L-glutamate + L Ornithine in the cytosol. Ornithine transacetylase (EC 2.3.1.35), encoded by WP_053996587.1.
- L-Arginine + H2O -> Urea + L Ornithine in the cytosol. Arginase (EC 3.5.3.1), encoded by WP_053993058.1.
- (R)-2,3-Dihydroxy-3-methylpentanoate -> H2O + R 2 Oxo 3 methylpentanoate in the cytosol. Dihydroxy acid dehydratase  2 3 dihydroxy 3 methylpentanoate, no gene assigned.
- H2O + L-Isoleucine + NAD+ <-> H+ + NADH + Ammonium + R 2 Oxo 3 methylpentanoate in the cytosol. Isoleucine dehydrogenase (EC 1.4.1.20, 1.4.1.9), encoded by WP_053994462.1.
- L-Glutamine + 5-[(5-phospho-1-deoxyribulos-1-ylamino)methylideneamino]-1-(5-phosphoribosyl)imidazole-4-carboxamide -> 5-Amino-1-(5-Phospho-D-ribosyl)imidazole-4-carboxamide + D-erythro-1-(Imidazol-4-yl)glycerol 3-phosphate + L-Glutamate + 2 H+ in the cytosol. Imidazole glycerol 3 phosphate synthase (EC 2.4.2.-, 4.1.3.-, 4.3.2.), encoded by WP_053995102.1.
- D-erythro-1-(Imidazol-4-yl)glycerol 3-phosphate + H+ -> H2O + 3-(Imidazol-4-yl)-2-oxopropyl phosphate in the cytosol. Imidazoleglycerol phosphate dehydratase (EC 4.2.1.19), encoded by WP_053995104.1.
- H2O + 4-Imidazolone-5-propanoate -> N-Formimidoyl-L-glutamate in the cytosol. Imidazolonepropionase (EC 3.5.2, 3.5.2.7), encoded by WP_053993448.1.
- H2O + N-Formimidoyl-L-glutamate -> L-Glutamate + Formamide in the cytosol. Formimidoylglutamase (EC 3.5.3.8), encoded by WP_053995048.1.
- CoA + NAD+ + S Methylmalonate semialdehyde -> CO2 + NADH + Propanoyl-CoA in the cytosol. Methylmalonate semialdehyde dehydrogenase  acylating, no gene assigned.
- H+ + H2O + 1-(5-Phosphoribosyl)-AMP -> 1-(5-Phosphoribosyl)-5-[(5-phosphoribosylamino)methylideneamino]imidazole-4-carboxamide in the cytosol. Phosphoribosyl AMP cyclohydrolase (EC 3.5.4.19), encoded by WP_053995101.1.
- O-Succinyl-L-homoserine + Methanethiol -> H+ + L-Methionine + Succinate in the cytosol. O succinylhomoserine lyase  methanethiol (EC 4.2.99.9), encoded by WP_053994556.1.
- Hydrogen peroxide + L-Methionine -> H2O + L methionine R oxide in the cytosol. L methionine R oxide  H2O2, encoded by WP_053994773.1.
- Reduced thioredoxin + L methionine R oxide -> H2O + L-Methionine + Oxidized thioredoxin in the cytosol. L methionine R oxide reductase  trdrd, encoded by WP_053994773.1.
- Hydrogen peroxide + L-Methionine -> H2O + L Methionine S oxide in the cytosol. L methionine S oxide reductase  H2O2, encoded by WP_053994772.1.
- Reduced thioredoxin + L Methionine S oxide -> H2O + L-Methionine + Oxidized thioredoxin in the cytosol. L methionine S oxide reductase  trdrd (EC 1.8.4.13, 1.8.4.14), encoded by WP_053994772.1.

Subsystem: Amino acids and related molecules